Organism: Metschnikowia aff. pulcherrima. Proteins placed by automatic annotation (unreviewed entries).

Sub-pathway: AMP from adenosine
Step 1 of 1: adenosine kinase (EC 2.7.1.20). Genes: MPUL0E02070 (METSCH_E02070, A0A4P6XR97)
  adenosine + ATP = AMP + ADP + H(+) [RHEA:20824]

Pathway: AMP biosynthesis via salvage pathway (purine metabolism) in Metschnikowia aff. pulcherrima.
